Reactions with no subsystem in Eubacterium ramulus ERR1022349
Subsystem of AGORA2 Eubacterium ramulus ERR1022349, a genome-scale metabolic model of Eubacterium ramulus ERR1022349, version 2.01. It holds 11 reactions and 10 genes.

- ADP [cytosol] + 4 H+ [extracellular space] + phosphate [cytosol] → ATP [cytosol] + H2O [cytosol] + 3 H+ [cytosol]. ATP synthase (four protons for one ATP) (EC 3.6.3.14), encoded by unknown gene and ERR1022349.contigs.RAST.CDS.291 and unknown genes and ERR1022349.contigs.RAST.CDS.293 and unknown genes and ERR1022349.contigs.RAST.CDS.294 and ERR1022349.contigs.RAST.CDS.292.
- 2 H+ [cytosol] + 0.5 O2 [cytosol] + Ubiquinol-8 [cytosol] → H2O [cytosol] + 2 H+ [extracellular space] + Ubiquinone-8 [cytosol]. cytochrome oxidase bd (ubiquinol-8: 2 protons) (EC 1.10.3.14), encoded by unknown genes and ERR1022349.contigs.RAST.CDS.752 and (ERR1022349.contigs.RAST.CDS.753 or ERR1022349.contigs.RAST.CDS.1518 or ERR1022349.contigs.RAST.CDS.1519) and unknown gene.
- Reduced ferredoxin → Oxidized ferredoxin + Hydrogen in the cytosol. hydrogen:ferredoxin oxidoreductase (EC 1.12.7.2), no gene assigned.
- H+ + NADH + Ubiquinone-8 → NAD+ + Ubiquinol-8 in the cytosol. NADH dehydrogenase (ubiquinone-8 ) (EC 1.6.5.3), encoded by ERR1022349.contigs.RAST.CDS.2351.
- Dimethyl sulfoxide + Menaquinol 8 → Dimethyl sulfide + H2O + Menaquinone 8 in the cytosol. Dimethyl sulfoxide reductase (Menaquinol 8) (EC 1.8.5.3), encoded by unknown genes and ERR1022349.contigs.RAST.CDS.1354.
- H+ + Menaquinone 8 + NADH → Menaquinol 8 + NAD+ in the cytosol. NADH dehydrogenase (menaquinone-8 & 0 protons) (EC 1.6.5.3), encoded by ERR1022349.contigs.RAST.CDS.2351.
- H+ + Menaquinol 8 + Trimethylamine N-oxide → H2O + Menaquinone 8 + trimethylamine in the cytosol. Trimethylamine N-oxide reductase (menaquinol 8) (EC 1.6.6.9), encoded by unknown gene and ERR1022349.contigs.RAST.CDS.1354 and unknown gene.
- 0.0030965 10-Formyltetrahydrofolate + 0.0030965 2-Demethylmenaquinone 8 + 0.0030965 5-Methyltetrahydrofolate + 0.0030965 acyl carrier protein + 0.025011 Peptidoglycan polymer (n subunits) + 0.0030965 Adenosylcobalamin + 0.42793 L-alanine + 0.0030965 S-Adenosyl-L-methionine + 0.2467 L-arginine + 0.20083 L-asparagine + 0.20083 L-aspartate + 40.1102 ATP + 0.0030965 calcium(2+) + 0.0030965 Chloride + 0.010648 cardiolipin (tetraoctadecanoyl, n-C18:0) + 0.010648 cardiolipin (14-methyl-hexadecanoyl, anteiso-C17) + 0.010648 cardiolipin (15-methyl-hexadecanoyl, iso-C17) + 0.0030965 CoA + 0.0030965 Co2+ + 0.084104 CTP + 0.0030965 Cu2+ + 0.076147 L-cysteine + 0.018259 dATP + 0.013785 dCTP + 0.013785 dGTP + DNA replication + 0.018259 dTTP + 0.0030965 FAD + 0.0030965 Fe2+ + 0.0030965 Fe3+ + 0.21909 L-glutamine + 0.21909 L-glutamate + 0.50987 Glycine + 0.001806 glycerol teichoic acid (n=45), linked, unsubstituted + 0.001806 glycerol teichoic acid (n=45), linked, D-ala substituted + 0.001806 glycerol teichoic acid (n=45), linked, glucose substituted + 0.0030965 Reduced glutathione + 0.13541 GTP + 35.5403 H2O + 0.079264 L-histidine + 0.2418 L-isoleucine + 0.0030965 potassium + 0.37539 L-leucine + 0.28544 L-lysine + 0.1278 L-methionine + 0.0030965 magnesium + 0.0030965 Mn2+ + 0.0030965 Menaquinone 8 + 0.0030965 NAD+ + 0.0030965 NADP+ + 0.010648 phosphatidylethanolamine (dioctadecanoyl, n-C18:0) + 0.010648 Phosphatidylethanolamine (14-methyl-hexadecanoyl, anteiso-C17) + 0.010648 Phosphatidylethanolamine (15-methyl-hexadecanoyl, iso-C17) + 0.010648 Phosphatidylglycerol (dioctadecanoyl, n-C18:0) + 0.010648 Phosphatidylglycerol (14-methyl-hexadecanoyl, anteiso-C17) + 0.010648 Phosphatidylglycerol (15-methyl-hexadecanoyl, iso-C17) + 0.15452 L-phenylalanine + 0.0030965 Protoheme + 0.18435 L-proline + Protein biosynthesis + 0.0030965 Putrescine + 0.0030965 Pyridoxal 5-phosphate + 0.0030965 Ubiquinone-8 + 0.0030965 Riboflavin + RNA transcription + 0.17946 L-serine + 0.0030965 Siroheme + 0.0030965 sulfate + 0.0030965 Spermidine + 0.001885 minor teichoic acid (acetylgalactosamine glucose phosphate, n=30) + 0.0030965 5,6,7,8-Tetrahydrofolate + 0.0030965 Thiamine diphosphate + 0.21107 L-threonine + 0.047202 L-tryptophan + 0.12068 L-tyrosine + 0.025011 Undecaprenyl diphosphate + 0.090832 UTP + 0.35223 L-valine + 0.0030965 Zinc → 0.025011 Peptidoglycan polymer (n-1 subunits) + 40 ADP + 0.0030965 apoprotein + Produced biomass + 0.0030965 Cobinamide + 0.0030965 5,6-Dimethylbenzimidazole + 40 H+ + 39.9969 phosphate + 0.48461 Diphosphate in the cytosol. bio1, no gene assigned.
- 2-Demethylmenaquinol 8 + Dimethyl sulfoxide → 2-Demethylmenaquinone 8 + Dimethyl sulfide + H2O in the cytosol. Dimethyl sulfoxide reductase (Demethylmenaquinol 8) (EC 1.8.5.3), encoded by unknown gene and ERR1022349.contigs.RAST.CDS.1354 and unknown gene.
- 2-Demethylmenaquinone 8 + H+ + NADH → 2-Demethylmenaquinol 8 + NAD+ in the cytosol. NADH dehydrogenase (demethylmenaquinone-8 & 0 protons) (EC 1.6.5.3), encoded by ERR1022349.contigs.RAST.CDS.2351.
- 2-Demethylmenaquinol 8 + H+ + Trimethylamine N-oxide → 2-Demethylmenaquinone 8 + H2O + trimethylamine in the cytosol. Trimethylamine N-oxide reductase (demethylmenaquinol 8) (EC 1.6.6.9), encoded by unknown gene and ERR1022349.contigs.RAST.CDS.1354 and unknown gene.